A KEGG organism pathway
Organism: Methanosarcina barkeri MS (Prokaryotes > Archaea > Methanobacteriota > Methanosarcina)
Derived from the reference map by orthology, which does not show that the pathway is active here.

[Reaction sequence 1]
Step 1: D-Fructose 6-phosphate <=> D-Mannose 6-phosphate. D-Mannose 6-phosphate <=> D-Fructose 6-phosphate (R00772, EC 5.3.1.8). Catalysed by mannose-1-phosphate guanylyltransferase / mannose-6-phosphate isomerase: MSBRM_2729, MSBRM_2731.
Step 2: D-Mannose 6-phosphate <=> D-Mannose 1-phosphate (R01818, EC 5.4.2.8). Catalysed by phosphomannomutase / phosphoglucomutase: MSBRM_0324, MSBRM_2207.
Step 3: D-Mannose 1-phosphate => GDP-mannose. GTP + D-Mannose 1-phosphate <=> Diphosphate + GDP-mannose (R00885, EC 2.7.7.13). Catalysed by mannose-1-phosphate guanylyltransferase: MSBRM_0726; mannose-1-phosphate guanylyltransferase / mannose-6-phosphate isomerase: MSBRM_2729, MSBRM_2731.

[Reaction sequence 2]
Step 1: GDP-mannose => GDP-4-dehydro-6-deoxy-D-mannose. GDP-mannose <=> GDP-4-dehydro-6-deoxy-D-mannose + H2O (R00888, EC 4.2.1.47). Catalysed by GDPmannose 4,6-dehydratase: MSBRM_0779.
Step 2: GDP-4-dehydro-6-deoxy-D-mannose => GDP-L-fucose. GDP-L-fucose + NADP+ <=> GDP-4-dehydro-6-deoxy-D-mannose + NADPH + H+ (R05692, EC 1.1.1.271). Catalysed by GDP-L-fucose synthase: MSBRM_0780.

[Further reactions]
* D-Fructose => D-Fructose 6-phosphate. ATP + D-Fructose <=> ADP + D-Fructose 6-phosphate (R00760, EC 2.7.1.4). Catalysed by fructokinase: MSBRM_1760.
* D-Fructose 1,6-bisphosphate => D-Fructose 6-phosphate. D-Fructose 1,6-bisphosphate + H2O <=> D-Fructose 6-phosphate + Orthophosphate (R00762, EC 3.1.3.11). Catalysed by fructose-1,6-bisphosphatase II: MSBRM_2542.
* D-Fructose 1,6-bisphosphate <=> D-Glyceraldehyde 3-phosphate. D-Fructose 1,6-bisphosphate <=> Glycerone phosphate + D-Glyceraldehyde 3-phosphate (R01068, EC 4.1.2.13). Catalysed by fructose-bisphosphate aldolase / 6-deoxy-5-ketofructose 1-phosphate synthase: MSBRM_2208, MSBRM_2781; fructose-bisphosphate aldolase / 2-amino-3,7-dideoxy-D-threo-hept-6-ulosonate synthase: MSBRM_0075, MSBRM_0291.
* D-Glyceraldehyde 3-phosphate <=> Glycerone phosphate (R01015, EC 5.3.1.1). Catalysed by triosephosphate isomerase (TIM): MSBRM_0068.
* D-Fructose 1-phosphate <=> Glycerone phosphate + D-Glyceraldehyde (R02568, EC 4.1.2.13). Catalysed by fructose-bisphosphate aldolase / 6-deoxy-5-ketofructose 1-phosphate synthase: MSBRM_2208, MSBRM_2781; fructose-bisphosphate aldolase / 2-amino-3,7-dideoxy-D-threo-hept-6-ulosonate synthase: MSBRM_0075, MSBRM_0291.
* L-Fuculose 1-phosphate => (S)-Lactaldehyde + Glycerone phosphate. L-Fuculose 1-phosphate <=> Glycerone phosphate + (S)-Lactaldehyde (R02262, EC 4.1.2.17). Catalysed by L-fuculose-phosphate aldolase: MSBRM_0348.

Name of this pathway: Fructose and mannose metabolism - Methanosarcina barkeri MS
KEGG pathway mby00051
Class: Metabolism > Carbohydrate metabolism

[Modules complete in this genome]
* GDP-L-Fuc biosynthesis, GDP-Man => GDP-L-Fuc (M01016)
* GDP-Man biosynthesis, Fru-6P => GDP-Man (M01000)
